Secondary metabolism > phenolics > flavonoid biosynthesis > flavones
Sorghum bicolor, MapMan bin assignment (PLAZA 5.0)

Identifier: 9.2.2.4
Parent bin: Secondary metabolism > phenolics > flavonoid biosynthesis
Child terms with annotated genes: Secondary metabolism > phenolics > flavonoid biosynthesis > flavones > type-I flavone synthase (3)

Secondary metabolism > phenolics > flavonoid biosynthesis > flavones > type-I flavone synthase (3):
- LOC8057682 (protein DOWNY MILDEW RESISTANCE 6)
- LOC8058814 (protein DOWNY MILDEW RESISTANCE 6)
- LOC8085720 (protein DOWNY MILDEW RESISTANCE 6)
